EMBL GEMs Lonsdalea quercina subsp quercina ATCC 29281: ATP-driven transport
Organism: Lonsdalea quercina subsp quercina ATCC 29281
3 reactions and 13 genes.
The model file names no subsystems; reactions are grouped by the subsystem or pathway that their identifiers have in BiGG, VMH, KEGG or MetaCyc, so a group may be only a fragment of its pathway.

1. L-arginine transport via ABC system, EC 3.6.3.21
   ATP [cytosol] + H2O [cytosol] + L-Arginine [extracellular space] -> ADP [cytosol] + L-Arginine [cytosol] + H+ [cytosol] + Phosphate [cytosol]
   Genes: (BLU64_RS00525 and argT and BLU64_RS06195 and WP_036153336.1) or (artJ and artM and artQ and WP_036153259.1)

2. L-lysine transport via ABC system, EC 3.6.3.21
   ATP [cytosol] + H2O [cytosol] + L-Lysine [extracellular space] -> ADP [cytosol] + H+ [cytosol] + L-Lysine [cytosol] + Phosphate [cytosol]
   Genes: BLU64_RS00525 and argT and BLU64_RS06195 and WP_036153336.1

3. L-threonine transport via ABC system
   ATP [cytosol] + H2O [cytosol] + L-Threonine [extracellular space] -> ADP [cytosol] + H+ [cytosol] + Phosphate [cytosol] + L-Threonine [cytosol]
   Genes: WP_026741679.1 and WP_026741680.1 and BLU64_RS07755 and BLU64_RS07750 and WP_036152366.1